# Solute transport > carrier-mediated transport > APC superfamily > SulP family > molybdate transporter (MOT)

Organism: Oryza sativa ssp. indica
Source: MapMan bin assignment (PLAZA 5.0)

Genes assigned to this bin (2):
- OsR498G0101644400.01
- OsR498G0815025500.01

Identifier: 24.2.3.1.2
Parent bin: Solute transport > carrier-mediated transport > APC superfamily > SulP family
